Porphyrin metabolism - Lactococcus petauri
KEGG pathway lpet00860
Organism: Lactococcus petauri (Prokaryotes > Bacteria > Bacilli > Lactococcus)
Genes are placed on KEGG's reference pathway by orthology. The organism may not use every step.
Only part of this genome's gene assignments is listed here.
Class: Metabolism > Metabolism of cofactors and vitamins

Porphyrins are a group of chemical compounds with the backbone ring structure consisting of four linked pyrrole units. Metal complexes of porphyrins, as well as those of corrinoids with the one-carbon shorter ring structure, play important biological roles. They include iron-containing heme, magnesium-containing chlorophyll, nickel-containing coenzyme F430 and cobalt-containing cobamide (such as vitamin B12 coenzyme) as shown in this map.

## Reactions
Protoporphyrin => Heme. Protoporphyrin + Fe2+ <=> Heme + 2 H+ (R00310, EC 4.98.1.1). Catalysed by protoporphyrin/coproporphyrin ferrochelatase: hemH (lgb_01725).
Coproporphyrin III => Fe-coproporphyrin III. Fe-coproporphyrin III + 2 H+ <=> Coproporphyrin III + Fe2+ (R11329, EC 4.99.1.9). Catalysed by protoporphyrin/coproporphyrin ferrochelatase: hemH.
